A KEGG organism pathway
Organism: Pseudomonas lurida (Prokaryotes > Bacteria > other Gammaproteobacteria > Pseudomonas)
Derived from the reference map by orthology, which does not show that the pathway is active here.

## Reaction sequence 1
1) D-Glucose 1-phosphate => dTDP-glucose. dTTP + D-Glucose 1-phosphate <=> Diphosphate + dTDP-glucose (R02328, EC 2.7.7.24). Catalysed by glucose-1-phosphate thymidylyltransferase: A7318_00700, A7318_07300.
2) dTDP-glucose => dTDP-4-oxo-6-deoxy-D-glucose. dTDP-glucose <=> dTDP-4-oxo-6-deoxy-D-glucose + H2O (R06513, EC 4.2.1.46). Catalysed by dTDP-glucose 4,6-dehydratase: A7318_00705.
3) dTDP-4-oxo-6-deoxy-D-glucose <=> dTDP-4-dehydro-beta-L-rhamnose (R06514, EC 5.1.3.13). Catalysed by dTDP-4-dehydrorhamnose 3,5-epimerase: A7318_00695, A7318_07305.
4) dTDP-4-dehydro-beta-L-rhamnose => dTDP-L-rhamnose. dTDP-L-rhamnose + NADP+ <=> dTDP-4-dehydro-beta-L-rhamnose + NADPH + H+ (R02777, EC 1.1.1.133). Catalysed by dTDP-4-dehydrorhamnose reductase: A7318_00690, A7318_23860.

## Further reactions
* D-Glucose 1-phosphate <=> D-Glucose 6-phosphate (R08639, EC 5.4.2.2). Catalysed by phosphoglucomutase: A7318_13715; phosphomannomutase / phosphoglucomutase: A7318_26620.
* 1D-myo-Inositol 3-phosphate => myo-Inositol. 1D-myo-Inositol 3-phosphate + H2O <=> myo-Inositol + Orthophosphate (R01187, EC 3.1.3.25). Catalysed by myo-inositol-1(or 4)-monophosphatase: A7318_21950.
* myo-Inositol => 2,4,6/3,5-Pentahydroxycyclohexanone. myo-Inositol + NAD+ <=> 2,4,6/3,5-Pentahydroxycyclohexanone + NADH + H+ (R01183, EC 1.1.1.18). Catalysed by myo-inositol 2-dehydrogenase / D-chiro-inositol 1-dehydrogenase: A7318_11600.
* D-Glucose => D-Glucose 6-phosphate. ATP + D-Glucose <=> ADP + D-Glucose 6-phosphate (R00299, EC 2.7.1.2). Catalysed by glucokinase: A7318_22455.

The pathway described above: Streptomycin biosynthesis - Pseudomonas lurida
KEGG pathway pfx00521
Class: Metabolism > Biosynthesis of other secondary metabolites

Streptomycin is an aminocyclitol-aminoglycoside antibiotic produced by Streptomyces griseus. Streptomycin consists of aminocyclitol (streptidine), 6-deoxyhexose (streptose), and N-methyl-L-glucosamine moieties, which are formed by independent biosynthetic pathways. All of the moieties are derived from D-glucose. The streptidine moiety is synthesized via myo-inositol, which is then oxidized at C-1 and transaminated to give scyllo-inosamine. After phosphorylation, the compound is transamidinated by arginine. The same procedure is repeated at the C-3 position. The streptose moiety is made from D-glucose via a dTDP-glucose pathway. The exact biosynthetic route for the N-methyl-L-glucosamine moiety is unknown, though the biosynthetic gene cluster have been proposed.

## Modules complete in this genome
* dTDP-L-Rha biosynthesis, Glc-1P => dTDP-L-Rha (M00793)
